A KEGG organism pathway
Organism: Pseudanabaena sp. ABRG5-3 (Prokaryotes > Bacteria > Cyanobacteriota > Pseudanabaena)
Projected from a reference pathway through KEGG orthologs, so not all of it need apply to this organism.

Genes:
- ABRG53_0606: hypothetical protein [K11130]
- ABRG53_0272: ribonuclease III [K03685; EC 3.1.26.3]
- ABRG53_0934: ribonuclease III [K03685; EC 3.1.26.3]

Name of this pathway: Ribosome biogenesis in eukaryotes - Pseudanabaena sp. ABRG5-3
KEGG pathway pser03008
Class: Genetic Information Processing > Translation

Ribosomes are the cellular factories responsible for making proteins. In eukaryotes, ribosome biogenesis involves the production and correct assembly of four rRNAs and about 80 ribosomal proteins. It requires hundreds of factors not present in the mature particle. In the absence of these proteins, ribosome biogenesis is stalled and cell growth is terminated even under optimal growth conditions. The primary pre-rRNA transcript is assembled into the 90S pre-ribosome, which contains both 40S and 60S assembly factors. Within this complex, the pre-rRNA is cleaved. pre-60S ribosomes are subjected to several sequential processing steps in the nucleoplasm involving numerous assembly intermediates before it is exported to the cytoplasm and matured into the 60S ribosomal subunit. The pre-40S ribosome is matured to the small ribosomal subunit in the cytoplasm by cleavage.
